Heme A biosynthesis in Priestia koreensis

Class: Porphyrin-containing compound metabolism. Proteins placed by automatic annotation (unreviewed entries).

Sub-pathway: heme A from heme O
Step 1 of 1: heme a synthase (EC 1.17.99.9). Genes: ctaA (AMD01_02375, A0A0M0LHS8)
  Fe(II)-heme o + 2 A + H2O = Fe(II)-heme a + 2 AH2 [RHEA:63388]
